Molybdopterin biosynthesis in Ferrimonas sediminum

Class: Cofactor biosynthesis. Proteins placed by automatic annotation (unreviewed entries).

Member: molybdopterin synthase (EC 2.8.1.12). Genes: SAMN04488540_101140 (A0A1G8JRV2)
  2 [molybdopterin-synthase sulfur-carrier protein]-C-terminal-Gly-aminoethanethioate + cyclic pyranopterin phosphate + H2O = molybdopterin + 2 [molybdopterin-synthase sulfur-carrier protein]-C-terminal Gly-Gly + 2 H(+) [RHEA:26333]
Member: molybdopterin molybdotransferase (EC 2.10.1.1). Genes: SAMN04488540_10143 (A0A1G8JFH1), SAMN04488540_101131 (A0A1G8JRE2)
  adenylyl-molybdopterin + molybdate = Mo-molybdopterin + AMP + H(+) [RHEA:35047]
Member: GTP 3',8-cyclase (EC 4.1.99.22). Genes: moaA (SAMN04488540_10142, A0A1G8JFS2), moaA (SAMN04488540_101144, A0A1G8JSE4)
  GTP + AH2 + S-adenosyl-L-methionine = (8S)-3',8-cyclo-7,8-dihydroguanosine 5'-triphosphate + 5'-deoxyadenosine + L-methionine + A + H(+) [RHEA:49576]
Member: cyclic pyranopterin monophosphate synthase (EC 4.6.1.17). Genes: moaC (SAMN04488540_101142, A0A1G8JU27)
  (8S)-3',8-cyclo-7,8-dihydroguanosine 5'-triphosphate = cyclic pyranopterin phosphate + diphosphate [RHEA:49580]
Other members. Genes: SAMN04488540_101141 (A0A1G8JSF4), SAMN04488540_101143 (A0A1G8JSM7)
